Biosynthesis of various plant secondary metabolites - Marinobacter metalliresistant
KEGG pathway mmee00999
Organism: Marinobacter metalliresistant (Prokaryotes > Bacteria > other Gammaproteobacteria > Marinobacter)
Derived from the reference map by orthology, which does not show that the pathway is active here.
Class: Metabolism > Biosynthesis of other secondary metabolites

[Reactions]
L-Methionine => S-Adenosyl-L-methionine. Orthophosphate + Diphosphate + S-Adenosyl-L-methionine <=> ATP + L-Methionine + H2O (R00177, EC 2.5.1.6). Catalysed by S-adenosylmethionine synthetase: metK (NLK58_08720).
3-Dehydroshikimate => 3,5-Dehydroshikimate. 3-Dehydroshikimate + NADP+ <=> 3,5-Dehydroshikimate + NADPH + H+ (R12885, EC 1.1.1.25). Catalysed by shikimate dehydrogenase: aroE (NLK58_12890).
